Polypeptide chain elongation in Hathewaya histolytica

Class: Protein biosynthesis. Proteins placed by automatic annotation (unreviewed entries).

Other members. Genes: efp (NCTC503_01178, A0A4U9RH41)
